Alanine and aspartate metabolism in Dorea formicigenerans ERR1203975
Subsystem of AGORA2 Dorea formicigenerans ERR1203975, a genome-scale metabolic model of Dorea formicigenerans ERR1203975, version 2.01. It holds 9 reactions and 9 genes.

reaction | equation | compartment | EC | gene rule | PMID
AGTi: Alanine glyoxylate aminotransferase (irreversible) | L-alanine + glyoxylate => Glycine + Pyruvate | cytosol | 2.6.1.44 | ERR1203975.contigs.RAST.CDS.849 and ERR1203975.contigs.RAST.CDS.849 | -
ALAR: Alanine Racemase | L-alanine <=> D-alanine | cytosol | 5.1.1.1 | ERR1203975.contigs.RAST.CDS.2424 | -
ALAALA: D-alanine--D-alanine ligase (EC 6.3.2.4) | 2 D-alanine + ATP => ADP + D-Alanyl-D-alanine + H+ + phosphate | cytosol | 6.3.2.4 | - | -
ARGSS: Argininosuccinate Synthase | L-aspartate + ATP + L-citrulline => AMP + N(omega)-(L-Arginino)succinate + H+ + Diphosphate | cytosol | 6.3.4.5 | ERR1203975.contigs.RAST.CDS.903 | -
ARGSL: Argininosuccinate Lyase | N(omega)-(L-Arginino)succinate <=> L-arginine + Fumarate | cytosol | 4.3.2.1 | ERR1203975.contigs.RAST.CDS.2579 or ERR1203975.contigs.RAST.CDS.593 | -
ASNS2: asparagine synthetase | L-aspartate + ATP + Ammonium => AMP + L-asparagine + H+ + Diphosphate | cytosol | 6.3.1.1 | ERR1203975.contigs.RAST.CDS.1879 | -
ASPNH4L: L Aspartate ammonia ligase ADP forming | L-aspartate + ATP + Ammonium <=> ADP + L-asparagine + H+ + phosphate | cytosol | - | - | -
ASPT: L-aspartase | L-aspartate => Fumarate + Ammonium | cytosol | 4.3.1.1 | ERR1203975.contigs.RAST.CDS.491 | -
ASPTA: Aspartate Transaminase | 2-Oxoglutarate + L-aspartate <=> L-glutamate + Oxaloacetate | cytosol | 2.6.1.1 | ERR1203975.contigs.RAST.CDS.1988 or ERR1203975.contigs.RAST.CDS.516 | -